Pathway: Novobiocin biosynthesis - Paenibacillus bovis
KEGG pathway pbv00401
Organism: Paenibacillus bovis (Prokaryotes > Bacteria > Bacilli > Paenibacillus)
Projected from a reference pathway through KEGG orthologs, so not all of it need apply to this organism.
Class: Metabolism > Biosynthesis of other secondary metabolites

[Reactions]
* L-Tyrosine <=> 3-(4-Hydroxyphenyl)pyruvate. L-Tyrosine + 2-Oxoglutarate <=> 3-(4-Hydroxyphenyl)pyruvate + L-Glutamate (R00734, EC 2.6.1.9). Catalysed by histidinol-phosphate aminotransferase: AR543_16480.
* Prephenate => 3-(4-Hydroxyphenyl)pyruvate. Prephenate + NAD+ <=> 3-(4-Hydroxyphenyl)pyruvate + CO2 + NADH + H+ (R01728, EC 1.3.1.12). Catalysed by prephenate dehydrogenase: AR543_16475.
